Thiamine metabolism in Photobacterium phosphoreum
Subsystem of Photobacterium_phosphoreum_S19_bc15__testmultiplegenomes.RAST.fbamodel (TheMEMOLab/SalmonMicrobialGenomeAtlas_SMGA), a genome-scale metabolic model of Photobacterium phosphoreum. It holds 10 reactions and 9 genes.
The model file names no subsystems; reactions are grouped by the subsystem or pathway that their identifiers have in BiGG, VMH, KEGG or MetaCyc, so a group may be only a fragment of its pathway.

1. Thiamin hydrolase, EC 3.5.99.2
   H2O + Thiamin → H+ + Toxopyrimidine + 4-Methyl-5--2-hydroxyethyl-thiazole  (cytosol_0)
   Genes: Photobacterium_phosphoreum_S19_bc15__testmultiplegenomes.RAST.CDS.3092

2. ATP:4-amino-5-hydroxymethyl-2-methylpyrimidine 5-phosphotransferase, EC 2.7.1.49
   ATP + Toxopyrimidine → ADP + H+ + 4-Amino-5-phosphomethyl-2-methylpyrimidine  (cytosol_0)
   Genes: Photobacterium_phosphoreum_S19_bc15__testmultiplegenomes.RAST.CDS.3088

3. ATP:4-amino-2-methyl-5-phosphomethylpyrimidine phosphotransferase, EC 2.7.4.7
   ATP + H+ + 4-Amino-5-phosphomethyl-2-methylpyrimidine → ADP + 4-Amino-2-methyl-5-diphosphomethylpyrimidine  (cytosol_0)
   Genes: Photobacterium_phosphoreum_S19_bc15__testmultiplegenomes.RAST.CDS.3088

4. 2 methyl 4 amino 5 hydroxymethylpyrimidine diphosphate 4 methyl 5 2 phosphoethyl thiazole 2 methyl 4 aminopyridine 5 methenyltransferase, EC 2.5.1.3
   4-Methyl-5--2-phosphoethyl-thiazole + 4-Amino-2-methyl-5-diphosphomethylpyrimidine → PPi + Thiamine phosphate  (cytosol_0)
   Genes: Photobacterium_phosphoreum_S19_bc15__testmultiplegenomes.RAST.CDS.283 or Photobacterium_phosphoreum_S19_bc15__testmultiplegenomes.RAST.CDS.3094

5. ATP:thiamin-phosphate phosphotransferase, EC 2.7.4.16
   ATP + H+ + Thiamine phosphate → ADP + TPP  (cytosol_0)
   Genes: Photobacterium_phosphoreum_S19_bc15__testmultiplegenomes.RAST.CDS.2740

6. thiamine phosphate diphosphorylase, EC 2.5.1.3
   2 H+ + 4-Amino-2-methyl-5-diphosphomethylpyrimidine + 2-(2-Carboxy-4-methylthiazol-5-yl)ethyl phosphate → CO2 + PPi + Thiamine phosphate  (cytosol_0)
   Genes: Photobacterium_phosphoreum_S19_bc15__testmultiplegenomes.RAST.CDS.3094 or Photobacterium_phosphoreum_S19_bc15__testmultiplegenomes.RAST.CDS.283

7. thiC gene name, EC 4.1.99.17
   S-Adenosyl-L-methionine + AIR ⇌ Formate + L-Methionine + H+ + CO + 4-Amino-5-phosphomethyl-2-methylpyrimidine + 5'-Deoxyadenosine  (cytosol_0)
   Genes: Photobacterium_phosphoreum_S19_bc15__testmultiplegenomes.RAST.CDS.284

8. ATP:4-methyl-5-(2-hydroxyethyl)-thiazole 2-phosphotransferase, EC 2.7.1.50
   ATP + 4-Methyl-5--2-hydroxyethyl-thiazole → ADP + H+ + 4-Methyl-5--2-phosphoethyl-thiazole  (cytosol_0)
   Genes: Photobacterium_phosphoreum_S19_bc15__testmultiplegenomes.RAST.CDS.3093

9. 1-Deoxy-D-xylulose-5-phosphate pyruvate-lyase (carboxylating), EC 2.2.1.7
   Pyruvate + H+ + Glyceraldehyde3-phosphate → CO2 + 1-deoxy-D-xylulose5-phosphate  (cytosol_0)
   Genes: Photobacterium_phosphoreum_S19_bc15__testmultiplegenomes.RAST.CDS.2738

10. ATP:thiamine phosphotransferase, EC 2.7.1.89
   ATP + Thiamin → ADP + H+ + Thiamine phosphate  (cytosol_0)
   Genes: Photobacterium_phosphoreum_S19_bc15__testmultiplegenomes.RAST.CDS.2302

Genes: Photobacterium_phosphoreum_S19_bc15__testmultiplegenomes.RAST.CDS.283, Photobacterium_phosphoreum_S19_bc15__testmultiplegenomes.RAST.CDS.3094, Photobacterium_phosphoreum_S19_bc15__testmultiplegenomes.RAST.CDS.3088, Photobacterium_phosphoreum_S19_bc15__testmultiplegenomes.RAST.CDS.3092, Photobacterium_phosphoreum_S19_bc15__testmultiplegenomes.RAST.CDS.2738, Photobacterium_phosphoreum_S19_bc15__testmultiplegenomes.RAST.CDS.3093, Photobacterium_phosphoreum_S19_bc15__testmultiplegenomes.RAST.CDS.2740, Photobacterium_phosphoreum_S19_bc15__testmultiplegenomes.RAST.CDS.2302, Photobacterium_phosphoreum_S19_bc15__testmultiplegenomes.RAST.CDS.284